Organism: Brassica rapa
Source: PlantRegMap (part 1 of 2)

Genes with the motif in their promoter (2702):
LOC103867654, LOC103868010, LOC103839581, LOC103844191, LOC103832402, LOC103855312, LOC103842345, LOC103857627, LOC103866646, LOC103843156, LOC103847254, LOC103828633, LOC103867754, LOC103869621, LOC103829895, LOC103829433, LOC103846737, LOC103868492, LOC103858109, LOC103868194, LOC103848176, LOC103833228, LOC103868265, LOC103849441, LOC103855418,
LOC103864810, LOC103867221, LOC103874271, LOC103870603, LOC103827997, LOC103838267, LOC103868195, LOC103846458, LOC103862379, LOC103829494, LOC103871867, LOC103843861, LOC103828475, LOC103864946, LOC103836987, LOC103860149, LOC103828770, LOC103850876, LOC103831639, LOC103837084, LOC103833304, LOC103850239, LOC103849736, LOC103873020, LOC103870080,
LOC103869974, LOC103861815, LOC103873392, LOC103852321, LOC103845938, LOC103848245, LOC103867516, LOC103874994, LOC103852577, LOC103829768, LOC103868752, LOC103857489, LOC103839405, LOC103871580, LOC103841906, LOC103849258, LOC103875259, LOC103873328, LOC103835908, TRNAV-AAC, LOC103846955, LOC103861817, LOC103841848, LOC103844971, LOC103868927,
LOC103865547, LOC103845544, LOC103861502, LOC103873428, LOC103866718, LOC103829978, LOC103844196, LOC103829461, LOC103862156, LOC103865083, LOC103869615, LOC103860715, LOC103865704, LOC103874088, LOC103841324, LOC103844019, LOC103859540, LOC103842166, LOC103855847, LOC103869239, LOC103872259, LOC103856307, LOC103844159, LOC103867530, LOC103844709,
LOC103838583, LOC103851818, LOC103863250, LOC103867142, LOC103847879, LOC103853335, LOC103870785, LOC103856675, LOC103850921, LOC103864437, LOC103848214, LOC103856919, LOC103864984, LOC103849768, LOC103868874, LOC103871588, LOC103867800, LOC103852616, LOC103842004, LOC103845850, LOC103829218, LOC103842734, LOC103842291, LOC103836312, LOC103863060,
LOC103850163, LOC103856268, LOC103841242, LOC103846993, LOC103857714, LOC103860005, TRNAF-GAA, LOC103861688, LOC103836476, LOC103842381, LOC103868607, LOC103848876, LOC103830914, LOC103851803, LOC103838441, LOC103865748, LOC103851895, LOC103871217, LOC103846532, LOC103854278, LOC103863161, LOC103836728, LOC103847250, LOC103861923, LOC103869175,
LOC103851208, LOC103868234, LOC103864579, LOC103871347, LOC103859265, LOC103853844, LOC103853018, LOC103847015, LOC103875285, LOC103851917, LOC103858068, LOC103828682, LOC103869067, LOC103844344, LOC103836233, LOC103843948, LOC103841547, LOC103830141, LOC103842865, LOC103869704, LOC103873417, LOC103834716, LOC103872779, LOC103865255, LOC103868615,
LOC103847934, LOC103830575, LOC103875269, LOC103864534, LOC103848633, LOC103841109, LOC103837374, LOC103861893, LOC103839225, LOC103831535, LOC103866230, LOC103856541, LOC103860318, LOC103861473, LOC103854705, LOC103856501, LOC103871247, LOC103840341, LOC103860177, LOC103870420, LOC103857920, LOC103840110, LOC103868336, LOC103868989, LOC103863809,
LOC103832901, LOC103834436, LOC103842466, LOC103861233, LOC103866645, LOC103869953, LOC103872644, LOC103866113, LOC103865058, LOC103839093, LOC103828869, LOC103873719, LOC103850488, LOC103859273, LOC103865680, LOC103867913, LOC103830126, LOC103849030, LOC103869579, LOC103872203, LOC103861855, LOC103837368, LOC103865480, LOC103870218, LOC103830325,
LOC103845679, LOC103872931, LOC103870456, LOC103857166, LOC103837287, LOC103853886, LOC103863369, TRNAV-CAC, LOC103863341, LOC103827977, LOC103862471, LOC103842779, LOC103835220, LOC103867409, LOC103832911, LOC103848222, LOC103860859, LOC103850414, LOC103835271, LOC103852418, LOC103838705, LOC103828374, LOC103827728, LOC103874152, LOC103852896,
LOC103866897, TRNAN-GUU, LOC103845093, LOC103853824, LOC103851749, LOC103873354, LOC103871901, LOC103828731, LOC103844044, LOC103844642, LOC103844299, LOC103865390, LOC103836154, LOC103833508, LOC103870940, LOC103834635, LOC103844870, LOC103841102, LOC103867340, LOC103841924, LOC103858319, LOC103851167, LOC103861248, LOC103844074, LOC103872790,
LOC103852708, LOC103851524, LOC103829654, LOC103848107, LOC103833241, LOC103836746, TRNAK-UUU, LOC103844417, LOC103842781, LOC103864799, LOC103867214, LOC103854903, LOC103853603, LOC103869828, LOC103866250, LOC103829124, LOC103865184, LOC103843518, LOC103855890, LOC103868873, LOC103857103, LOC103847840, LOC103835435, LOC103869208, LOC103832754,
LOC103874653, LOC103845175, LOC103845916, LOC103866451, LOC103852003, LOC103838904, LOC103849359, LOC103868575, LOC103869700, LOC103857858, LOC103874522, LOC103864139, LOC103870421, LOC103842792, LOC103849125, LOC103841646, LOC103853031, LOC103848053, LOC103852201, LOC103846718, LOC103852154, LOC103838496, LOC103830123, LOC103841771, LOC103839571,
LOC103865036, LOC103863109, LOC103847275, LOC103846342, LOC103869703, LOC103871568, LOC103834884, LOC103849195, LOC103830076, LOC103875396, LOC103873390, LOC103871973, LOC103846945, LOC103835249, LOC103851236, LOC103874628, LOC103857527, LOC103843672, LOC103846311, LOC103872215, LOC103850784, LOC103875238, LOC103844932, LOC103863928, LOC103851774,
LOC103874133, LOC103848993, LOC103859564, LOC103831616, LOC103827591, LOC103840108, LOC103858932, LOC103850585, LOC103839078, LOC103828408, LOC103855271, LOC103853701, LOC103834425, LOC103862729, LOC103831113, LOC103831403, LOC103852218, LOC103854616, LOC103861934, LOC103854774, LOC103831129, LOC103853241, LOC103859352, LOC103837709, LOC103858244,
LOC103835713, LOC103839640, LOC103840391, LOC103869046, LOC103833995, LOC103874946, LOC103856605, LOC103841177, LOC103839157, LOC103832487, LOC103864176, LOC103871983, LOC103838236, LOC103857312, LOC103868148, LOC103837654, LOC103851485, LOC103853219, LOC103857234, LOC103836251, LOC103866037, LOC103870138, LOC103832721, LOC103867207, LOC103863347,
LOC103854086, LOC103842347, LOC103840726, LOC103834895, LOC103868331, LOC103859386, LOC103855757, LOC103840994, LOC103854677, LOC103874383, LOC103856522, LOC103865740, LOC103839464, LOC103868834, LOC103854002, LOC103855167, LOC103866260, LOC103832685, LOC103835537, LOC103857430, LOC103875317, LOC103845629, LOC103844739, LOC103847237, LOC103869684,
LOC103829605, LOC103868390, LOC103860063, LOC103839590, LOC103855381, LOC103838213, LOC103839284, LOC103867255, LOC103867369, LOC103874036, LOC103874861, LOC103836900, LOC103869051, LOC103874967, LOC103868736, LOC103873866, LOC103845851, LOC103866106, LOC103837563, LOC103863332, LOC103832156, LOC103866879, LOC103836729, LOC103837001, LOC103863710,
LOC103864676, LOC103848242, LOC103840969, LOC103853216, LOC103863638, LOC103835142, LOC103867759, LOC103840263, LOC103861779, LOC103871299, LOC103839750, LOC103853370, LOC103875327, LOC103844930, LOC103830941, LOC103855419, LOC103858721, LOC103867185, LOC103874290, LOC103835548, LOC103830906, LOC103835398, LOC103855807, LOC103859460, LOC103852960,
LOC103872558, LOC103869224, LOC103873471, LOC103828979, LOC103845112, LOC103834591, LOC103840932, LOC103830494, LOC103846176, LOC103862766, LOC103843398, LOC103854507, LOC103873261, LOC103832096, LOC103858297, LOC103872664, LOC103834112, LOC103833122, LOC103873414, LOC103856649, LOC103871126, LOC103837006, LOC103866585, LOC103863744, LOC103861352,
LOC103840143, LOC103868820, LOC103836385, LOC103845036, LOC103845078, LOC103847409, LOC103841214, LOC103829690, LOC103875333, LOC103832486, LOC103840696, LOC103832106, LOC103871257, LOC103847803, LOC103862603, LOC103832890, LOC103834252, LOC103857218, LOC103834989, LOC103839197, LOC103851398, LOC103850471, LOC103843784, LOC103830962, LOC103847899,
LOC103835509, LOC103862561, LOC103865424, LOC103837104, LOC103855037, LOC103842981, LOC103860058, LOC103850991, LOC103846523, LOC103857255, LOC103862416, LOC103857257, LOC103868931, LOC103841577, LOC103854940, LOC103862679, LOC103869065, LOC103854070, LOC103862634, LOC103871156, LOC103845505, LOC103846730, LOC103862217, LOC103839352, LOC103862136,
LOC103858756, LOC103839625, LOC103873097, LOC103860595, LOC103873046, LOC103829788, LOC103871978, LOC103839367, LOC103828675, LOC103871554, LOC103858580, LOC103836924, LOC103838818, LOC103832772, LOC103864291, LOC103866205, LOC103844135, LOC103853498, LOC103829903, LOC103862400, LOC103831019, LOC103865717, LOC103868183, LOC103863115, TRNAA-UGC,
LOC103858337, LOC103849460, LOC103860640, LOC103867658, LOC103867008, LOC103854742, LOC103853462, LOC103829276, LOC103853265, LOC103873823, LOC103865747, LOC103854404, LOC103856103, LOC103862579, LOC103842565, LOC103868215, LOC103867765, LOC103848194, LOC103867940, LOC103844259, LOC103867336, LOC103847225, LOC103831946, LOC103870561, LOC103852353,
LOC103856045, LOC103827923, LOC103828905, LOC103842888, LOC103842927, LOC103854620, LOC103857502, LOC103875324, LOC103833193, LOC103854762, LOC103870891, LOC103869705, LOC103829858, LOC103856708, LOC103841814, LOC103830320, LOC103859665, LOC103855860, TRNAR-UCU, LOC103863033, LOC103851557, LOC103829655, LOC103866611, LOC103831788, LOC103831426,
LOC103840679, LOC103844975, LOC103854264, LOC103837824, LOC103839253, LOC103850470, LOC103830757, LOC103860639, LOC103847149, LOC103847572, LOC103870347, LOC103871762, LOC103831627, LOC103830897, LOC103866273, LOC103847885, LOC103832225, LOC103866092, LOC103842271, LOC103853209, LOC103870898, LOC103843269, LOC103844944, LOC103858796, LOC103852712,
LOC103851169, LOC103865764, LOC103859697, LOC103858778, LOC103852057, LOC103853017, LOC103847121, LOC103838744, LOC103852302, LOC103863625, LOC103840567, LOC103858775, LOC103866506, LOC103875021, LOC103846961, LOC103839857, LOC103841395, LOC103832971, LOC103855002, LOC103861110, LOC103834636, LOC103851010, LOC103858295, LOC103855427, LOC103850938,
LOC103840933, LOC103832459, LOC103839647, LOC103863892, LOC103871150, LOC103846487, LOC103840035, LOC103860346, LOC103872206, LOC103852947, LOC103856405, LOC103862719, LOC103874604, LOC103861977, LOC103841499, LOC103849292, LOC103870448, LOC103859726, LOC103874324, LOC103838766, LOC103859341, LOC103842038, LOC103842736, LOC103873551, LOC103833123,
LOC103834331, LOC103873881, LOC103873255, LOC103868505, LOC103857249, LOC103850577, LOC103843000, LOC103855195, LOC103871131, LOC103832432, LOC103846387, LOC103834151, LOC103833762, LOC103862727, LOC103852539, LOC103875135, LOC103845047, LOC103862757, LOC103837068, LOC103863882, LOC103831689, LOC103843524, LOC103847170, LOC103862481, LOC103851679,
LOC103831829, LOC103854666, LOC103847408, LOC103847889, LOC103872302, LOC103844809, LOC103831800, LOC103849016, LOC103851358, LOC103866042, LOC103832088, LOC103850213, LOC103855766, LOC103870447, LOC103832072, LOC103853464, LOC103831653, LOC103857944, LOC103840184, LOC103842228, LOC103856690, LOC103849047, LOC103872482, LOC103875277, LOC103862808,
LOC103846988, LOC103868342, LOC103839319, LOC103837322, LOC103850877, LOC103851458, LOC103847942, LOC103860899, LOC103849840, LOC103869757, LOC103860441, LOC103837554, LOC103859361, LOC103850395, LOC103834073, LOC103834483, LOC103856461, LOC103861685, LOC103865846, LOC103868548, LOC103871555, LOC103865722, LOC103853440, LOC103836193, LOC103847589,
LOC103851479, LOC103869024, LOC103830860, LOC103873708, LOC103832880, LOC103860250, LOC103845408, LOC103830910, LOC103845914, LOC103833318, LOC103870727, LOC103830844, LOC103870156, LOC103852058, LOC103850679, LOC103847528, LOC103855737, LOC103873310, LOC103845253, LOC103865364, LOC103853752, LOC103845268, LOC103842160, LOC103846636, LOC103833045,
LOC103867808, LOC103854128, LOC103846727, LOC103828641, LOC103830972, LOC103851473, LOC103841501, LOC103833183, LOC103840914, LOC103869766, LOC103868782, LOC103838971, LOC103869178, LOC103863810, LOC103829412, LOC103845488, LOC103846872, LOC103853004, LOC103850176, LOC103851072, LOC103870822, LOC103843381, LOC103837014, LOC103870796, LOC103847353,
LOC103863160, LOC103864601, LOC103852419, LOC103847536, LOC103836786, LOC103870251, LOC103873789, LOC103841932, LOC103836525, LOC103872499, LOC103869184, LOC103835960, LOC103872576, LOC103838907, LOC103847836, LOC103831703, LOC103842515, LOC103867154, LOC103872914, LOC103868611, LOC103870339, LOC103872484, LOC103852169, LOC103871135, LOC103855357,
LOC103853987, LOC103864217, LOC103856810, LOC103872529, LOC103849788, LOC103843464, LOC103829847, LOC103831702, LOC103869011, LOC103860036, LOC103872363, LOC103835912, LOC103839576, LOC103861687, LOC103847710, LOC103833089, LOC103866025, LOC103872098, LOC103857179, LOC103832540, LOC103831531, LOC103864525, LOC103853003, LOC103855933, LOC103856350,
LOC103868211, LOC103865540, LOC103864093, LOC103851054, LOC103867572, LOC103834375, LOC103844427, LOC103829146, LOC103869677, LOC103837338, LOC103866724, LOC103857997, LOC103857578, LOC103865059, LOC103830769, LOC103865737, LOC103839473, LOC103842060, LOC103861189, LOC103827870, LOC103847533, LOC103857040, LOC103828632, LOC103841903, LOC103830448,
LOC103838356, LOC103857150, LOC103859835, LOC103832457, LOC103837384, LOC103840898, LOC103836578, LOC103845049, LOC103855781, LOC103835715, LOC103828289, LOC103862271, LOC103848407, LOC103874452, LOC103856521, LOC103854900, LOC103832427, LOC103852448, LOC103828100, LOC103831579, LOC103831817, LOC103864545, LOC103869878, LOC103855314, LOC103869302,
LOC103846009, TRNAP-AGG, LOC103827575, LOC103836258, LOC103847042, LOC103875187, LOC103866833, LOC103846280, LOC103832938, LOC103860829, LOC103862583, LOC103859020, LOC103843448, LOC103839449, LOC103841556, LOC103871950, LOC103853614, LOC103873860, LOC103837833, LOC103845485, LOC103829939, LOC103843273, LOC103842215, LOC103863152, LOC103867065,
LOC103860237, LOC103834194, LOC103846012, LOC103850149, LOC103858463, LOC103872269, LOC103853494, LOC103856194, LOC103866333, LOC103852197, LOC103869331, LOC103835806, LOC103860045, LOC103833832, LOC103855607, LOC103847895, LOC103867441, LOC103838595, LOC103843099, LOC103855862, LOC103839768, LOC103854755, LOC103866743, LOC103855091, LOC103874620,
LOC103846836, LOC103872285, LOC103833572, LOC103870630, LOC103844208, LOC103866972, LOC103855864, LOC103854107, LOC103828754, LOC103866340, LOC103829851, LOC103841622, LOC103842348, LOC103829899, LOC103833771, LOC103862657, LOC103858893, LOC103836559, LOC103835533, LOC103833432, LOC103871211, LOC103861372, LOC103833554, LOC103872060, LOC103862658,
LOC103865974, LOC103858126, LOC103863163, LOC103860891, LOC103872569, LOC103870787, LOC103865983, LOC103831644, LOC103848172, LOC103869683, LOC103862105, LOC103862660, LOC103874680, LOC103851300, LOC103841983, LOC103854045, LOC103860612, LOC103860126, LOC103845401, LOC103869396, LOC103856877, LOC103871805, LOC103849927, LOC103840074, LOC103870697,
LOC103841570, LOC103832516, LOC103850609, LOC103828046, LOC103850942, LOC103862147, LOC103841842, LOC103868899, LOC103845820, LOC103843692, LOC103841045, LOC103858625, LOC103846474, LOC103873687, LOC103839976, LOC103866902, LOC103829643, LOC103838924, LOC103872687, LOC103835476, LOC103849253, LOC103846592, LOC103860826, LOC103862965, LOC103866918,
LOC103830000, LOC103857473, LOC103855586, LOC103872575, LOC103831374, LOC103838911, LOC103836864, LOC103864343, LOC103867338, LOC103862237, LOC103827849, LOC103872734, LOC103858041, LOC103861911, LOC103828299, LOC103863979, LOC103838495, LOC103829420, LOC103864619, LOC103846534, LOC103853013, LOC103875425, LOC103829456, LOC103853183, LOC103846389,
LOC103864170, LOC103866877, LOC103873537, LOC103866498, LOC103874884, LOC103851827, LOC103838477, LOC103835141, LOC103840163, LOC103874879, LOC103874506, LOC103865550, LOC103865151, LOC103839027, LOC103833150, LOC103859213, LOC103842854, LOC103833356, LOC103864653, LOC103830672, LOC103863636, LOC103841727, LOC103862839, LOC103842526, LOC103860786,
LOC103836118, LOC103832535, LOC103851571, LOC103842880, LOC103851369, LOC103866284, LOC103874697, LOC103835500, LOC103844078, LOC103871982, LOC103851769, LOC103863352, LOC103830630, LOC103860304, LOC103838851, LOC103829195, LOC103871792, LOC103862637, LOC103835489, LOC103866104, LOC103849999, LOC103872815, LOC103853319, LOC103861029, LOC103831429,
LOC103872728, LOC103852907, LOC103865813, LOC103852821, LOC103864317, LOC103846397, LOC103849942, LOC103861741, LOC103844156, LOC103868384, LOC103848272, LOC103874187, LOC103864219, LOC103860674, LOC103872599, LOC103851035, LOC103859507, LOC103830637, LOC103846624, LOC103857831, LOC103844531, LOC103841794, LOC103855805, LOC103830207, LOC103830218,
LOC103855003, LOC103866353, TRNAT-UGU, LOC103836906, LOC103867107, LOC103842117, LOC103834711, LOC103854341, LOC103856054, LOC103863666, LOC103836139, LOC103874559, LOC103831595, LOC103837950, LOC103834910, LOC103873235, LOC103870358, LOC103846791, LOC103850278, LOC103858335, LOC103830430, LOC103832000, LOC103855523, LOC103864187, LOC103851515,
LOC103858926, LOC103858106, LOC103844512, LOC103872233, LOC103859398, LOC103832277, LOC103838627, LOC103859901, LOC103856710, LOC103864632, LOC103846371, LOC103866468, LOC103838540, LOC103872740, LOC103864767, LOC103855522, LOC103835965, LOC103870526, LOC103835770, LOC103865513, LOC103845003, LOC103865549, LOC103841798, LOC103859422, LOC103859060,
LOC103850310, LOC103856870, LOC103852876, LOC103870410, LOC103828328, LOC103850997, LOC103852792, LOC103839073, LOC103828789, LOC103865451, LOC103873757, LOC103839095, LOC103852848, LOC103837312, LOC103873418, LOC103827506, LOC103834197, LOC103842003, LOC103842561, LOC103858057, LOC103833157, LOC103838169, LOC103849667, LOC103842116, LOC103851729,
LOC103846088, LOC103847431, LOC103850356, LOC103859068, LOC103840529, LOC103853113, LOC103839491, LOC103829160, LOC103833729, LOC103839047, LOC103850990, LOC103864179, LOC103827851, LOC103839303, LOC103854274, LOC103847945, LOC103854560, LOC103857847, LOC103851192, LOC103838430, LOC103837929, LOC103858534, LOC103834709, LOC103836589, LOC103829813,
LOC103831815, LOC103859335, LOC103866477, LOC103869971, LOC103839249, LOC103866705, LOC103846835, LOC103849794, LOC103871889, LOC103851814, LOC103829974, LOC103831897, LOC103832262, LOC103868438, LOC103827727, LOC103857465, LOC103863239, LOC103858865, LOC103836239, LOC103866475, LOC103851249, LOC103867398, LOC103859585, LOC103842510, LOC103830831,
LOC103856705, LOC103869785, LOC103842257, LOC103854996, LOC103827514, LOC103853284, LOC103859230, LOC103866850, LOC103865204, LOC103855145, LOC103863270, LOC103829453, LOC103837159, LOC103873191, LOC103854673, LOC103837443, LOC103839359, LOC103868642, LOC103853842, LOC103846455, LOC103832263, LOC103873959, LOC103863707, LOC103858963, LOC103873481,
LOC103874663, LOC103870137, LOC103845798, LOC103847684, LOC103855409, LOC103833169, LOC103848686, LOC103835460, LOC103848854, LOC103843086, LOC103872571, LOC103847379, LOC103855793, LOC103831726, LOC103868546, LOC103867284, LOC103848692, LOC103836492, LOC103836028, LOC103842027, LOC103836138, LOC103856142, LOC103873059, LOC103858105, LOC103828107,
LOC103860675, LOC103830379, LOC103838896, LOC103869135, LOC103858251, LOC103855983, LOC103848474, LOC103852143, LOC103868176, LOC103867114, LOC103866892, LOC103843664, LOC103867827, LOC103855504, LOC103828222, LOC103875304, LOC103869963, LOC103835155, LOC103857226, LOC103843216, LOC103870219, LOC103844287, LOC103853807, LOC103849897, LOC103844924

Regulon: LOC103845870 targets
